Lipid and atherosclerosis - Mus pahari (shrew mouse)
KEGG pathway mpah05417
Organism: Mus pahari (shrew mouse) (Eukaryotes > Animals > Mammals > Rodents)
The steps and any description are KEGG's general ones. This genome's genes are matched to them by orthology.
Class: Human Diseases > Cardiovascular disease

Atherosclerosis is a chronic inflammatory disease marked by a narrowing of the arteries from lipid-rich plaques present within the walls of arterial blood vessels. It represents the root cause of the majority of cardiovascular diseases (CVDs) and their complications, including conditions such as coronary artery disease, myocardial infarction and stroke.  An elevated level of low density lipoprotein (LDL) cholesterol constitutes a major risk factor for genesis of atherosclerosis. LDL can accumulate within the blood vessel wall and undergo modification by oxidation. Oxidized LDL (oxLDL) leads to endothelial dysfunction leading to expression of adhesion molecules and recruitment of monocyte in subendothelial space. The monocytes proliferate, differentiate into macrophages, and take up the lipoproteins, forming cholesterol-engorged "foam cells." With the time, the foam cells die, leaving a 'necrotic core' of crystalline cholesterol and cell debris. Smooth muscle cells proliferate and migrate into the region, laying down a protective cap over the lesion. Lectin-like oxidized low-density lipoprotein receptor-1 (LOX-1), which mediates the recognition and internalization of oxLDL, is involved in all of these events critical in the pathogenesis of atherosclerosis.

Interactions and regulation (reference wiring, genes placed by orthology)
- Key: -> activation, -| inhibition, => induced expression, =| repressed expression, --- binding, -+- dissociation, ..> indirect effect, -/- lost interaction, ... state change.
- [Protein]-N(epsilon)-(carboxymethyl)lysine/[Protein]-N(epsilon)-(carboxyethyl)lysine/[Protein]-pyrraline -> Olr1; Ager
- Ager -> Hydrogen peroxide/Superoxide (indirect effect)
- Ager -> the complex of Rac1 + Nox1/Cybb + 110337603 [CYBA] + Ncf1 + Ncf2 + Ncf4 (indirect effect)
- the complex of Rac1 + Nox1/Cybb + 110337603 [CYBA] + Ncf1 + Ncf2 + Ncf4 -> Hydrogen peroxide/Superoxide
- Hydrogen peroxide/Superoxide -> Src (indirect effect)
- Src -> Rac1; Cdc42; Hras group (Hras, Kras, Nras, 110318967 [HRAS], 110333346 [HRAS], 110338480 [HRAS])
- Src -> Jak2 (indirect effect)
- Jak2 -> Stat3 (phosphorylation)
- Hras group -> Mapk3/Mapk1; Mapk11 group (Mapk11, Mapk12, Mapk13, Mapk14)
- Mapk11 group -> Nfkb1/Rela (indirect effect)
- Nfkb1/Rela =| Nos3; Bcl2
- Nfkb1/Rela -> Sele; Selp; Icam1; Vcam1; 110331924 [CCL2]/110332475 [CCL2]; Mmp9/110327208 [MMP1]/110327820 [MMP3]; Fas; Il1b; Il6; Tnf
- Mapk3/Mapk1 -> Nfkb1/Rela (indirect effect)
- Cdc42 -> Map2k4/Map2k7; Map2k3/Map2k6
- Map2k3/Map2k6 -> Mapk11 group (phosphorylation)
- Map2k4/Map2k7 -> Mapk8/Mapk10/Mapk9 (phosphorylation)
- Mapk8/Mapk10/Mapk9 -> Fos/Jun (phosphorylation)
- Fos/Jun => 110331924 [CCL2]/110332475 [CCL2]; Icam1
- Rac1 -> Map2k4/Map2k7; Map2k3/Map2k6
- Olr1 -> Rock2
- Olr1 --- Arhgef1
- Olr1 -> Mapk8/Mapk10/Mapk9; Prkca; the complex of Rac1 + Nox1/Cybb + 110337603 [CYBA] + Ncf1 + Ncf2 + Ncf4 (indirect effect)
- Arhgef1 -> 110327208 [MMP1]; Rhoa/110326378 [RHOA]
- 110327208 [MMP1] -> Rhoa/110326378 [RHOA]
- Rhoa/110326378 [RHOA] -> Rock2
- Rock2 -| Nos3 (phosphorylation)
- Prkca -> Pou2f1/Pou2f3/Pou2f2 (indirect effect)
- Pou2f1/Pou2f3/Pou2f2 => Olr1; Cd40; Cd40lg
- Pou2f1/Pou2f3/Pou2f2 =| 110328033 [CYP1A1] group (110328033 [CYP1A1], 110323111 [CYP2J], 110323251 [CYP2J], 110323340 [CYP2J], 110323372 [CYP2J], 110323386 [CYP2J], 110323498 [CYP2J])
- Mapk8/Mapk10/Mapk9 -| Sod2 (indirect effect)
- Pik3ca group (Pik3ca, Pik3cd, Pik3cb, Pik3r3, Pik3r1, Pik3r2) -> Phosphatidylinositol-3,4,5-trisphosphate
- Phosphatidylinositol-3,4,5-trisphosphate -> Akt2/Akt3/Akt1
- Akt2/Akt3/Akt1 -> Bcl2l1; Bcl2
- Akt2/Akt3/Akt1 -> Nos3 (phosphorylation)
- Akt2/Akt3/Akt1 -| Bax; Bad (phosphorylation)
- Hspd1 group (Hspd1, Hspa2, Hspa8, Hspa1l, Hspa4, Hsp90aa1, Hsp90b1, 110323826 [groEL], 110335998 [HSPA1_6_8]) -> Tlr2
- Tlr2 -> the complex of Myd88 + Tirap
- Ncf1 -> Hydrogen peroxide/Superoxide (indirect effect)
- Lbp --- Cd14
- Cd14 -> Tlr4
- Tlr4 -> the complex of Myd88 + Tirap; Ticam2
- Ticam2 -> Ticam1
- Ticam1 -> the complex of Traf3 + Mib2/Mib1/110319681 [MIB]
- the complex of Traf3 + Mib2/Mib1/110319681 [MIB] -> Tank
- Tank -> the complex of Tbk1 + Ikbke
- the complex of Tbk1 + Ikbke -> Irf7; Irf3 (phosphorylation)
- Irf7 => Ifnb1 group (Ifnb1, 110315179 [IFNA], 110315688 [IFNA], 110322994 [IFNA], 110323165 [IFNA], 110323303 [IFNA], 110323342 [IFNA], 110323382 [IFNA], 110323390 [IFNA], 110323408 [IFNA], 110323416 [IFNA], 110323424 [IFNA], 110323427 [IFNA])
- Irf3 => Ifnb1 group
- Ly96 --- Tlr4
- Myd88 -> the complex of Irak1 + Traf6 + Irak4
- Traf6 -> the complex of Map3k7 + Tab1 + Tab2
- Map3k7 -> Chuk/Ikbkb/Ikbkg; Map2k3/Map2k6; Map2k4/Map2k7 (phosphorylation)
- Chuk/Ikbkb/Ikbkg phosphorylates Nfkbia
- Nfkb1/Rela => Sele; Selp; Icam1; Vcam1; 110331924 [CCL2]/110332475 [CCL2]; Mmp9/110327208 [MMP1]/110327820 [MMP3]; Fas; Il1b; Il6; Tnf
- Cd36 --- Lyn
- Lyn -> Ptk2; Vav2/Vav3/Vav1
- Vav2/Vav3/Vav1 -> Rac1
- Rac1 -> the complex of Nox1/Cybb + 110337603 [CYBA] + Ncf1 + Ncf2 + Ncf4
- the complex of Pparg + Rxra/Rxrb/Rxrg => Cd36; Pparg
- Tlr2/Tlr4/Tlr6 -> the complex of Myd88 + Tirap
- Tlr2/Tlr4/Tlr6 -> Mapk3/Mapk1 (indirect effect)
- Mapk3/Mapk1 -> Rap1a/Rap1b (indirect effect)
- Rap1a/Rap1b -> Rac1
- Olr1 -> the complex of Nox1/Cybb + 110337603 [CYBA] + Ncf1 + Ncf2 + Ncf4 (indirect effect)
- 110337603 [CYBA] -> Hydrogen peroxide/Superoxide
- Hydrogen peroxide/Superoxide -> Nfkb1/Rela (indirect effect)
- Nfkb1/Rela => Ccl5; 110332246 [CCL3]; 110330904 [CXCL1_2_3]/110330924 [CXCL1_2_3]/110330950 [CXCL1_2_3]; Il12a/Il12b; Nlrp3; Il18; Olr1
- Myd88 -> the complex of Irak1 + Traf6 + Irak4
- Calcium cation -> Camk2d group (Camk2d, Camk2g, Camk2b, Camk2a)
- Camk2d group -> Hydrogen peroxide (indirect effect)
- Traf6 -> the complex of Map3k7 + Tab1 + Tab2
- the complex of Map3k7 + Tab1 + Tab2 -> Chuk/Ikbkb/Ikbkg (phosphorylation)
- Nfkbia -+- Nfkb1/Rela
- Hspa5 -| Atf6; Ern1
- Ern1 -> Traf2
- Traf2 -> Map3k7; Map3k5; Xbp1
- Map3k5 -> Mapk8/Mapk10/Mapk9 (phosphorylation)
- Map3k7 -> Nfkb1/Rela (indirect effect)
- Eif2s1 -> Atf4
- Atf4 => Ddit3
- Ddit3 => Ero1a
- Ero1a -> Itpr1 (indirect effect)
- Nlrp3 --- 110333045 [PYCARD]
- 110333045 [PYCARD] --- Casp1
- Casp1 -> Casp1
- Casp1 -> Il1b; Il18
- Tnfsf10 -> Tnfrsf10b
- Tnfrsf10b -> Casp8 (indirect effect)
- Casp8 -> Bid; Casp6; Casp3; Casp7
- Vldlr -> Pik3ca group
- Phosphatidylinositol-3,4,5-trisphosphate -> Pdpk1; Plcb4 group (Plcb4, Plcb2, Plcb1, Plcb3, Plcg1)
- Plcb4 group -> D-myo-Inositol 1,4,5-trisphosphate
- Pdpk1 -> Akt2/Akt3/Akt1
- Akt2/Akt3/Akt1 -| Gsk3b (phosphorylation)
- Gsk3b -| Nfatc1/Nfatc2/Nfatc3 (phosphorylation)
- Calcium cation --- Calm1 group (Calm1, Calml4, Calml3, Calm2, Calm3, 110334182 [CALM])
- Calm1 group -> Ppp3ca group (Ppp3ca, Ppp3cb, Ppp3cc, Ppp3r2, Ppp3r1)
- Ppp3ca group -> Nfatc1/Nfatc2/Nfatc3 (dephosphorylation)
- Tnf -> Tnfrsf1a
- Tnfrsf1a -> Casp8 (indirect effect)
- Faslg -> Fas
- Fas -> Casp8 (indirect effect)
- Olr1 -| Bcl2 (indirect effect)
- Olr1 => Bax (indirect effect)
- Bcl2 -| Bax
- 110316223 [CYC]/110317786 [CYC]/110332378 [CYC] -> Casp9
- 110316223 [CYC]/110317786 [CYC]/110332378 [CYC] --- Apaf1
- Casp9 -> Casp6; Casp3; Casp7

Genes
- Pik3ca (110319750): phosphatidylinositol 4,5-bisphosphate 3-kinase catalytic subunit alpha isoform isoform X1 [K00922; EC 2.7.1.153]
- Pik3cd (110323448): phosphatidylinositol 4,5-bisphosphate 3-kinase catalytic subunit delta isoform isoform X1 [K00922; EC 2.7.1.153]
- Pik3cb (110327251): phosphatidylinositol 4,5-bisphosphate 3-kinase catalytic subunit beta isoform isoform X1 [K00922; EC 2.7.1.153]
- Plcg1 (110319649): 1-phosphatidylinositol 4,5-bisphosphate phosphodiesterase gamma-1 isoform X1 [K01116; EC 3.1.4.11]
- Casp1 (110328145): caspase-1 [K01370; EC 3.4.22.36]
- 110327208: interstitial collagenase B [K01388; EC 3.4.24.7]
- 110327820: stromelysin-1 [K01394; EC 3.4.24.17]
- Mmp9 (110318332): matrix metalloproteinase-9 isoform X1 [K01403; EC 3.4.24.35]
- Apaf1 (110326877): apoptotic protease-activating factor 1 isoform X1 [K02084]
- Bad (110326250): bcl2-associated agonist of cell death isoform X1 [K02158]
- Bax (110320030): apoptosis regulator BAX isoform X1 [K02159]
- Bcl2 (110321591): apoptosis regulator Bcl-2 [K02161]
- Calm1 (110324261): calmodulin [K02183]
- Calml4 (110328293): calmodulin-like protein 4 isoform X1 [K02183]
- Calml3 (110334170): calmodulin-like protein 3 [K02183]
- 110334182: calmodulin-4 [K02183]
- Calm2 (110336102): calmodulin isoform X1 [K02183]
- Calm3 (110336466): calmodulin [K02183]
- Casp3 (110336608): caspase-3 [K02187; EC 3.4.22.56]
- Nfkb1 (110319789): nuclear factor NF-kappa-B p105 subunit isoform X1 [K02580]
- Pik3r3 (110322865): phosphatidylinositol 3-kinase regulatory subunit gamma isoform X1 [K02649]
- Pik3r1 (110328811): phosphatidylinositol 3-kinase regulatory subunit alpha isoform X1 [K02649]
- Pik3r2 (110336420): phosphatidylinositol 3-kinase regulatory subunit beta [K02649]
- Prkca (110332714): protein kinase [K02677; EC 2.7.11.13]
- 110318967: GTPase HRas-like isoform X1 [K02833]
- Hras (110319567): GTPase HRas [K02833]
- 110333346: GTPase HRas-like [K02833]
- 110338480: GTPase HRas-like [K02833]
- Gsk3b (110329614): glycogen synthase kinase-3 beta isoform X1 [K03083; EC 2.7.11.26]
- Tnf (110335791): tumor necrosis factor isoform X1 [K03156]
- Tnfrsf1a (110316225): tumor necrosis factor receptor superfamily member 1A [K03158]
- Cd40 (110318846): tumor necrosis factor receptor superfamily member 5 isoform X1 [K03160]
- Cd40lg (110314146): CD40 ligand [K03161]
- Traf2 (110318405): TNF receptor-associated factor 2 isoform X1 [K03173; EC 2.3.2.27]
- Traf3 (110324559): TNF receptor-associated factor 3 isoform X1 [K03174]
- Traf6 (110318382): TNF receptor-associated factor 6 [K03175; EC 2.3.2.27]
- Eif2s1 (110324429): eukaryotic translation initiation factor 2 subunit 1 [K03237]
- Hspa2 (110324477): heat shock-related 70 kDa protein 2 [K03283, K26598]
- Hspa8 (110327293): heat shock cognate 71 kDa protein [K03283]
- Hspa1l (110335695): heat shock 70 kDa protein 1-like [K03283]
- 110335998: heat shock 70 kDa protein 1A [K03283]
- Hspd1 (110321472): 60 kDa heat shock protein, mitochondrial [K04077; EC 5.6.1.7]
- 110323826: LOW QUALITY PROTEIN: 60 kDa heat shock protein [K04077; EC 5.6.1.7]
- Hsp90aa1 (110324187): heat shock protein HSP 90-alpha [K04079]
- Ppp3ca (110321008): serine/threonine-protein phosphatase 2B catalytic subunit alpha isoform isoform X1 [K04348; EC 3.1.3.16]
- Ppp3cb (110325335): serine/threonine-protein phosphatase 2B catalytic subunit beta isoform isoform X1 [K04348; EC 3.1.3.16]
- Ppp3cc (110325367): serine/threonine-protein phosphatase 2B catalytic subunit gamma isoform isoform X1 [K04348; EC 3.1.3.16]
- Rap1a (110319932): ras-related protein Rap-1A [K04353]
- Mapk3 (110320020): mitogen-activated protein kinase 3 isoform X1 [K04371; EC 2.7.11.24]
- Mapk1 (110329343): mitogen-activated protein kinase 1 isoform X1 [K04371; EC 2.7.11.24]
- Atf4 (110334651): cyclic AMP-dependent transcription factor ATF-4 [K04374]
- Fos (110324365): proto-oncogene c-Fos isoform X1 [K04379]
- Faslg (110322215): tumor necrosis factor ligand superfamily member 6 isoform X1 [K04389]
- Fas (110332797): tumor necrosis factor receptor superfamily member 6 [K04390]
- Cd14 (110333539): monocyte differentiation antigen CD14 [K04391]
- Rac1 (110339030): ras-related C3 botulinum toxin substrate 1 isoform X1 [K04392]
- Cdc42 (110322847): cell division control protein 42 homolog isoform X1 [K04393]
- Casp6 (110320419): caspase-6 [K04396; EC 3.4.22.59]
- Casp7 (110328167): caspase-7 [K04397; EC 3.4.22.60]
- Casp8 (110321675): caspase-8 isoform X1 [K04398; EC 3.4.22.61]
- Casp9 (110323338): caspase-9 isoform X1 [K04399; EC 3.4.22.62]
- Tab1 (110334874): TGF-beta-activated kinase 1 and MAP3K7-binding protein 1 isoform X1 [K04403]
- Tab2 (110338176): LOW QUALITY PROTEIN: TGF-beta-activated kinase 1 and MAP3K7-binding protein 2 [K04404]
- Map3k5 (110337870): mitogen-activated protein kinase kinase kinase 5 isoform X1 [K04426; EC 2.7.11.25]
- Map3k7 (110338656): mitogen-activated protein kinase kinase kinase 7 isoform X1 [K04427; EC 2.7.11.25]
- Map2k4 (110331563): dual specificity mitogen-activated protein kinase kinase 4 isoform X1 [K04430; EC 2.7.12.2]
- Map2k7 (110336400): dual specificity mitogen-activated protein kinase kinase 7 isoform X1 [K04431; EC 2.7.12.2]
- Map2k3 (110331197): dual specificity mitogen-activated protein kinase kinase 3 [K04432; EC 2.7.12.2]
- Map2k6 (110331335): dual specificity mitogen-activated protein kinase kinase 6 [K04433; EC 2.7.12.2]
- Mapk8 (110325466): mitogen-activated protein kinase 8 isoform X1 [K04440; EC 2.7.11.24]
- Mapk10 (110330449): mitogen-activated protein kinase 10 isoform X1 [K04440; EC 2.7.11.24]
- Mapk9 (110332652): mitogen-activated protein kinase 9 isoform X1 [K04440; EC 2.7.11.24]
- Mapk11 (110334495): mitogen-activated protein kinase 11 isoform X1 [K04441; EC 2.7.11.24]
- Mapk12 (110334829): mitogen-activated protein kinase 12 isoform X1 [K04441; EC 2.7.11.24]
- Mapk13 (110337896): mitogen-activated protein kinase 13 [K04441; EC 2.7.11.24]
- Mapk14 (110337946): mitogen-activated protein kinase 14 isoform X1 [K04441; EC 2.7.11.24]
- Nfatc1 (110333017): nuclear factor of activated T-cells, cytoplasmic 1 isoform X1 [K04446]
- Jak2 (110316808): tyrosine-protein kinase JAK2 [K04447; EC 2.7.10.2]
- Jun (110323252): transcription factor AP-1 [K04448]
- Tp53 (110331731): cellular tumor antigen p53 isoform X1 [K04451]
- Ddit3 (110326609): DNA damage-inducible transcript 3 protein [K04452]
- Akt2 (110317258): RAC-beta serine/threonine-protein kinase isoform X1 [K04456; EC 2.7.11.1]
- Akt3 (110322284): RAC-gamma serine/threonine-protein kinase [K04456; EC 2.7.11.1]
- Akt1 (110324386): RAC-alpha serine/threonine-protein kinase isoform X1 [K04456; EC 2.7.11.1]
- Chuk (110334538): inhibitor of nuclear factor kappa-B kinase subunit alpha [K04467; EC 2.7.11.10]
- 110326378: transforming protein RhoA-like isoform X1 [K04513]
- Rhoa (110327907): transforming protein RhoA isoform X1 [K04513]
- Camk2d (110320932): calcium/calmodulin-dependent protein kinase type II subunit delta isoform X1 [K04515; EC 2.7.11.17]
- Camk2g (110325574): calcium/calmodulin-dependent protein kinase type II subunit gamma isoform X1 [K04515; EC 2.7.11.17]
- Camk2b (110331006): calcium/calmodulin-dependent protein kinase type II subunit beta isoform X1 [K04515; EC 2.7.11.17]
- Camk2a (110332832): calcium/calmodulin-dependent protein kinase type II subunit alpha isoform X1 [K04515; EC 2.7.11.17]
- Il1b (110319321): interleukin-1 beta isoform X1 [K04519]
- Sod2 (110338019): superoxide dismutase [Mn], mitochondrial isoform X1 [K04564; EC 1.15.1.1]
- Bcl2l1 (110318630): bcl-2-like protein 1 [K04570]
- Stat3 (110332765): signal transducer and activator of transcription 3 isoform X1 [K04692]
- Tnfsf10 (110320972): tumor necrosis factor ligand superfamily member 10 [K04721]
- Tnfrsf10b (110325978): tumor necrosis factor receptor superfamily member 10B [K04722]
- Bid (110316901): BH3-interacting domain death agonist [K04726]
- Myd88 (110327862): myeloid differentiation primary response protein MyD88 [K04729]
- Irak1 (110313647): interleukin-1 receptor-associated kinase 1 isoform X1 [K04730; EC 2.7.11.1]
- Irak4 (110334455): interleukin-1 receptor-associated kinase 4 isoform X1 [K04733; EC 2.7.11.1]
- Nfkbia (110324484): NF-kappa-B inhibitor alpha [K04734]
- Rela (110317041): transcription factor p65 [K04735]
- Itpr1 (110317210): inositol 1,4,5-trisphosphate receptor type 1 isoform X1 [K04958]
- Lbp (110319026): lipopolysaccharide-binding protein [K05399]
- Ly96 (110338918): lymphocyte antigen 96 isoform X1 [K05400]
- Tirap (110328152): toll/interleukin-1 receptor domain-containing adapter protein isoform X1 [K05403]
- Il6 (110317140): interleukin-6 [K05405]
- Il12a (110320680): interleukin-12 subunit alpha [K05406]
- 110332246: C-C motif chemokine 3 [K05408]
- Ticam2 (110333036): TIR domain-containing adapter molecule 2 [K05409]
- Tbk1 (110326206): serine/threonine-protein kinase TBK1 [K05410; EC 2.7.11.10]
- Irf3 (110332836): interferon regulatory factor 3 isoform X1 [K05411]
- 110315179: interferon alpha-4-like [K05414]
- 110315688: interferon alpha-2-like [K05414]
- 110322994: interferon alpha-11-like [K05414]
- 110323165: interferon alpha-5 [K05414]
- 110323303: interferon alpha-1-like [K05414]
- 110323342: interferon alpha-1-like [K05414]
- 110323382: interferon alpha-12-like [K05414]
- 110323390: interferon alpha-5 [K05414]
- 110323408: interferon alpha-1-like [K05414]
- 110323416: interferon alpha-12-like [K05414]
- 110323424: interferon alpha-7-like [K05414]
- 110323427: interferon alpha-7-like [K05414]
- Ifnb1 (110323346): interferon beta [K05415]
- Il12b (110332403): interleukin-12 subunit beta [K05425]
- Il18 (110328200): interleukin-18 isoform X1 [K05482]
- 110330904: growth-regulated alpha protein [K05505]
- 110330924: C-X-C motif chemokine 3 [K05505]
- 110330950: C-X-C motif chemokine 2 [K05505]
- Nfe2l2 (110318263): nuclear factor erythroid 2-related factor 2 isoform X1 [K05638]
- Abca1 (110323695): ATP-binding cassette sub-family [K05641]
- Abcg1 (110337930): ATP-binding cassette sub-family G member 1 isoform X1 [K05679]
- Src (110317793): proto-oncogene tyrosine-protein kinase Src isoform X1 [K05704; EC 2.7.10.2]
- Ptk2 (110334478): focal adhesion kinase 1 isoform X1 [K05725; EC 2.7.10.2]
- Vav2 (110317622): guanine nucleotide exchange factor VAV2 isoform X1 [K05730]
- Vav3 (110319846): guanine nucleotide exchange factor VAV3 isoform X1 [K05730]
- Vav1 (110336107): proto-oncogene vav isoform X1 [K05730]
- Ticam1 (110336092): TIR domain-containing adapter molecule 1 [K05842]
- Lyn (110338916): tyrosine-protein kinase Lyn isoform X1 [K05854; EC 2.7.10.2]
- Plcb4 (110317815): 1-phosphatidylinositol 4,5-bisphosphate phosphodiesterase beta-4 [K05858; EC 3.1.4.11]
- Plcb2 (110318415): 1-phosphatidylinositol 4,5-bisphosphate phosphodiesterase beta-2 isoform X1 [K05858; EC 3.1.4.11]
- Plcb1 (110319646): 1-phosphatidylinositol 4,5-bisphosphate phosphodiesterase beta-1 isoform X1 [K05858; EC 3.1.4.11]
- Plcb3 (110336671): 1-phosphatidylinositol 4,5-bisphosphate phosphodiesterase beta-3 isoform X1 [K05858; EC 3.1.4.11]
- Cd36 (110316652): platelet glycoprotein 4 isoform X1 [K06259]
- Ppp3r2 (110322987): calcineurin subunit [K06268]
- Ppp3r1 (110330477): calcineurin subunit [K06268]
- Pdpk1 (110337888): 3-phosphoinositide-dependent protein kinase 1 isoform X1 [K06276; EC 2.7.11.1]
- Icam1 (110327515): intercellular adhesion molecule 1 [K06490]
- Sele (110322592): E-selectin [K06494]
- Selp (110322112): P-selectin [K06496]
- Vcam1 (110319965): vascular cell adhesion protein 1 isoform X1 [K06527]
- Ikbkb (110336182): inhibitor of nuclear factor kappa-B kinase subunit beta isoform X1 [K07209; EC 2.7.11.10]
- Ikbkg (110313464): NF-kappa-B essential modulator isoform X1 [K07210]
- Ikbke (110321718): inhibitor of nuclear factor kappa-B kinase subunit epsilon isoform X1 [K07211; EC 2.7.11.10]
- 110328033: cytochrome P450 1A1 [K07408; EC 1.14.14.1]
- 110323111: cytochrome P450 2J6 isoform X1 [K07418; EC 1.14.14.1, 1.14.14.73, 1.14.14.74, 1.14.14.75]
- 110323251: cytochrome P450 2J5 [K07418; EC 1.14.14.1, 1.14.14.73, 1.14.14.74, 1.14.14.75]
- 110323340: cytochrome P450 2J3-like isoform X1 [K07418; EC 1.14.14.1, 1.14.14.73, 1.14.14.74, 1.14.14.75]
- 110323372: cytochrome P450 2J3-like isoform X1 [K07418; EC 1.14.14.1, 1.14.14.73, 1.14.14.74, 1.14.14.75]
- 110323386: cytochrome P450 2J3 isoform X1 [K07418; EC 1.14.14.1, 1.14.14.73, 1.14.14.74, 1.14.14.75]
- 110323498: cytochrome P450 2J3-like isoform X1 [K07418; EC 1.14.14.1, 1.14.14.73, 1.14.14.74, 1.14.14.75]
- Kras (110316221): GTPase KRas isoform X1 [K07827]
- Nras (110320340): GTPase NRas [K07828]
- Rap1b (110326460): ras-related protein Rap-1b isoform X1 [K07836]
- Nox1 (110313286): NADPH oxidase 1 [K08008]
- 110337603: cytochrome b-245 light chain isoform X1 [K08009]
- Ncf2 (110321813): neutrophil cytosol factor 2 isoform X1 [K08010]
- Ncf1 (110312979): neutrophil cytosol factor 1 isoform X1 [K08011]
- Ncf4 (110335015): neutrophil cytosol factor 4 [K08012]
- Rxra (110317492): retinoic acid receptor RXR-alpha [K08524]
- Rxrb (110335436): retinoic acid receptor RXR-beta isoform X1 [K08525]
- Rxrg (110321286): retinoic acid receptor RXR-gamma isoform X1 [K08526]
- Pparg (110317409): peroxisome proliferator-activated receptor gamma isoform X1 [K08530]
- 110316223: cytochrome c [K08738]
- 110317786: cytochrome c [K08738]
- 110332378: cytochrome c-like [K08738]
- Apoa1 (110328699): apolipoprotein A-I [K08757]
- Apoa4 (110328698): apolipoprotein A-IV [K08760]
- Olr1 (110317181): oxidized low-density lipoprotein receptor 1 isoform X1 [K08763]
- Ern1 (110331346): serine/threonine-protein kinase/endoribonuclease IRE1 isoform X1 [K08852; EC 2.7.11.1, 3.1.26.-]
- Xbp1 (110330475): LOW QUALITY PROTEIN: X-box-binding protein 1 [K09027]
- Atf6 (110321899): cyclic AMP-dependent transcription factor ATF-6 alpha [K09054]
- Pou2f1 (110322174): POU domain, class 2, transcription factor 1 isoform X1 [K09364]
- Pou2f3 (110328223): POU domain, class 2, transcription factor 3 [K09364]
- Pou2f2 (110337100): POU domain, class 2, transcription factor 2 isoform X1 [K09364]
- Irf7 (110333471): interferon regulatory factor 7 isoform X1 [K09447]
- Hsp90b1 (110326056): endoplasmin [K09487]
- Hspa4 (110332423): heat shock 70 kDa protein 4 isoform X1 [K09489]
- Hspa5 (110319438): 78 kDa glucose-regulated protein [K09490; EC 5.6.1.10]
- Tlr2 (110320724): toll-like receptor 2 [K10159]
- Tlr4 (110323586): toll-like receptor 4 [K10160]
- Tlr6 (110330777): toll-like receptor 6 [K10169]
- 110319681: E3 ubiquitin-protein ligase MIB1-like [K10645; EC 2.3.2.27]
- Mib2 (110322822): E3 ubiquitin-protein ligase MIB2 isoform X1 [K10645; EC 2.3.2.27]
- Mib1 (110333059): E3 ubiquitin-protein ligase MIB1 [K10645; EC 2.3.2.27]
- Ero1a (110325336): ERO1-like protein alpha [K10950; EC 1.8.4.-]
- Arhgef1 (110336315): LOW QUALITY PROTEIN: rho guanine nucleotide exchange factor 1 [K12330]
- Ldlr (110327206): low-density lipoprotein receptor isoform X1 [K12473]
- Ccl5 (110332476): C-C motif chemokine 5 [K12499]
- Tank (110318315): TRAF family member-associated NF-kappa-B activator isoform X1 [K12650]
- 110333045: apoptosis-associated speck-like protein containing a CARD [K12799]
- Nlrp3 (110332320): NACHT, LRR and PYD domains-containing protein 3 isoform X1 [K12800]
- Nos3 (110315110): nitric oxide synthase, endothelial isoform X1 [K13242; EC 1.14.13.39]
- Apob (110324622): apolipoprotein B [K14462]
- 110331924: C-C motif chemokine 2 [K14624]
- 110332475: C-C motif chemokine 12 [K14624]
- Nfatc2 (110319175): nuclear factor of activated T-cells, cytoplasmic 2 isoform X1 [K17332]
- Nfatc3 (110337199): nuclear factor of activated T-cells, cytoplasmic 3 isoform X1 [K17333]
- Rock2 (110324181): rho-associated protein kinase 2 [K17388; EC 2.7.11.39]
- Ager (110335608): advanced glycosylation end product-specific receptor isoform X1 [K19722]
- Vldlr (110332007): very low-density lipoprotein receptor [K20053]
- Cybb (110313555): cytochrome b-245 heavy chain [K21421; EC 1.-.-.-]
